Organism: Candidatus Weimeria bifida. Proteins placed by automatic annotation (unreviewed entries).

Sub-pathway: L-histidine from 5-phospho-alpha-D-ribose 1-diphosphate
Step 1 of 9: ATP phosphoribosyltransferase (EC 2.4.2.17). Genes: hisG (FRC54_06275, A0A6N7IZ40)
  1-(5-phospho-beta-D-ribosyl)-ATP + diphosphate = 5-phospho-alpha-D-ribose 1-diphosphate + ATP [RHEA:18473]
Step 3 of 9: phosphoribosyl-AMP cyclohydrolase (EC 3.5.4.19); phosphoribosyl-ATP diphosphatase (EC 3.6.1.31). Genes: hisI (FRC54_06260, A0A6N7J113)
  1-(5-phospho-beta-D-ribosyl)-5'-AMP + H2O = 1-(5-phospho-beta-D-ribosyl)-5-[(5-phospho-beta-D-ribosylamino)methylideneamino]imidazole-4-carboxamide [RHEA:20049]
  1-(5-phospho-beta-D-ribosyl)-ATP + H2O = 1-(5-phospho-beta-D-ribosyl)-5'-AMP + diphosphate + H(+) [RHEA:22828]
Step 5 of 9: imidazole glycerol-phosphate synthase (EC 4.3.2.10). Genes: hisF (FRC54_00880, A0A6N7IW76)
  5-[(5-phospho-1-deoxy-D-ribulos-1-ylimino)methylamino]-1-(5-phospho-beta-D-ribosyl)imidazole-4-carboxamide + L-glutamine = D-erythro-1-(imidazol-4-yl)glycerol 3-phosphate + 5-amino-1-(5-phospho-beta-D-ribosyl)imidazole-4-carboxamide + L-glutamate + H(+) [RHEA:24793]
Step 5 of 9: imidazole glycerol-phosphate synthase (EC 4.3.2.10); glutaminase (EC 3.5.1.2). Genes: hisH (FRC54_00885, A0A6N7IW87)
  5-[(5-phospho-1-deoxy-D-ribulos-1-ylimino)methylamino]-1-(5-phospho-beta-D-ribosyl)imidazole-4-carboxamide + L-glutamine = D-erythro-1-(imidazol-4-yl)glycerol 3-phosphate + 5-amino-1-(5-phospho-beta-D-ribosyl)imidazole-4-carboxamide + L-glutamate + H(+) [RHEA:24793]
  L-glutamine + H2O = L-glutamate + NH4(+) [RHEA:15889]
Step 6 of 9: imidazoleglycerol-phosphate dehydratase (EC 4.2.1.19). Genes: hisB (FRC54_06265, A0A6N7J1P0)
  D-erythro-1-(imidazol-4-yl)glycerol 3-phosphate = 3-(imidazol-4-yl)-2-oxopropyl phosphate + H2O [RHEA:11040]
Step 7 of 9: histidinol-phosphate transaminase (EC 2.6.1.9). Genes: hisC (FRC54_07525, A0A6N7IZL8), hisC (FRC54_06110, A0A6N7J0X8)
  L-histidinol phosphate + 2-oxoglutarate = 3-(imidazol-4-yl)-2-oxopropyl phosphate + L-glutamate [RHEA:23744]
Step 8 of 9: histidinol-phosphatase (EC 3.1.3.15). Genes: FRC54_06685 (A0A6N7IZB9)
  L-histidinol phosphate + H2O = L-histidinol + phosphate [RHEA:14465]
Step 9 of 9: histidinol dehydrogenase (EC 1.1.1.23). Genes: hisD (FRC54_06270, A0A6N7J0J1)
  L-histidinol + 2 NAD(+) + H2O = L-histidine + 2 NADH + 3 H(+) [RHEA:20641]

Not placed at a step:
Other members. Genes: hisZ (FRC54_06280, A0A6N7J039)

Pathway: L-histidine biosynthesis (amino-acid biosynthesis) in Candidatus Weimeria bifida.
